A KEGG organism pathway
Organism: Geotalea daltonii (Prokaryotes > Bacteria > Thermodesulfobacteriota > Geotalea)
The steps and any description are KEGG's general ones. This genome's genes are matched to them by orthology.

Interactions and regulation (reference wiring, genes placed by orthology)
* Key: -> activation, -| inhibition, => induced expression, =| repressed expression, --- binding, -+- dissociation, ..> indirect effect, -/- lost interaction, ... state change.
* nifS-2 group (nifS-2, nifS-3, nifS-4, nifS-1) -> Geob_1336 [TST]
* moaD-2 --- moeB-1/Geob_0590 [moeB]
* nifS-2 group -> moeB-1/Geob_0590 [moeB]

Genes
* Geob_0441: thiamin biosynthesis protein ThiI-related adenine nucleotide alpha-hydrolase superfamily protein [K00566; EC 2.8.1.13]
* mnmA (Geob_1979): tRNA (5-carboxymethylaminomethyluridine34-C2)--thiol ligase [K00566; EC 2.8.1.13]
* Geob_1336: rhodanese homology domain pair protein [K01011; EC 2.8.1.1, 2.8.1.2]
* thiS-2 (Geob_0797): sulfur carrier protein [K03154]
* thiS-1 (Geob_1588): sulfur carrier protein [K03154]
* moaD-2 (Geob_0112): sulfur-carrier protein [K03636]
* moaC (Geob_1626): pyranopterin-monophosphate cyclase [K03637; EC 4.6.1.17]
* moaA (Geob_1630): pyranopterin-triphosphate synthase [K03639; EC 4.1.99.22]
* moaB (Geob_3732): molybdopterin adenylyltransferase MoaB, putative [K03831; EC 2.7.7.75]
* nifS-2 (Geob_1980): nitrogen fixation iron-sulfur cluster assembly cysteine desulfurase NifS [K04487; EC 2.8.1.7]
* nifS-3 (Geob_2507): nitrogen fixation iron-sulfur cluster assembly cysteine desulfurase NifS [K04487; EC 2.8.1.7]
* nifS-4 (Geob_2526): nitrogen fixation iron-sulfur cluster assembly cysteine desulfurase NifS [K04487; EC 2.8.1.7]
* nifS-1 (Geob_3049): nitrogen fixation iron-sulfur cluster assembly cysteine desulfurase NifS [K04487; EC 2.8.1.7]
* moeB-1 (Geob_0271): molybdopterin biosynthesis sulfur carrier protein sulfurylase [K21029; EC 2.7.7.80]
* Geob_0590: adenylyltransferase, putative [K21029; EC 2.7.7.80]
* Geob_0799: zinc-dependent isopeptidase [K21140; EC 3.13.1.6]

This pathway is Sulfur relay system - Geotalea daltonii.
KEGG pathway geo04122
Class: Genetic Information Processing > Folding, sorting and degradation
